One subsystem of EMBL GEMs Chlorobaculum limnaeum DSM 1677, a genome-scale metabolic model of Chlorobaculum limnaeum DSM 1677: 13 reactions and 13 genes.
The model file names no subsystems; reactions are grouped by the subsystem or pathway that their identifiers have in BiGG, VMH, KEGG or MetaCyc, so a group may be only a fragment of its pathway.

1. Aspartate kinase, EC 2.7.2.4
   L-Aspartate + ATP ⇌ 4-Phospho-L-aspartate + ADP  (cytosol)
   Genes: WP_069810785.1 or WP_069810905.1

2. Aspartate-semialdehyde dehydrogenase, EC 1.2.1.11
   L-Aspartate 4-semialdehyde + Nicotinamide adenine dinucleotide phosphate + Phosphate ⇌ 4-Phospho-L-aspartate + H+ + Nicotinamide adenine dinucleotide phosphate - reduced  (cytosol)
   Genes: WP_069810710.1

3. L-allo-threonine dehydrogenase, EC 1.1.1.381
   L-Allo-threonine + Nicotinamide adenine dinucleotide phosphate ⇌ L-2-Amino-3-oxobutanoate + H+ + Nicotinamide adenine dinucleotide phosphate - reduced  (cytosol)
   Genes: WP_069809375.1 or WP_069810805.1

4. Homoserine dehydrogenase (NADPH), EC 1.1.1.3
   L-Homoserine + Nicotinamide adenine dinucleotide phosphate ⇌ L-Aspartate 4-semialdehyde + H+ + Nicotinamide adenine dinucleotide phosphate - reduced  (cytosol)
   Genes: WP_069810785.1

5. Dihydrodipicolinate synthase
   L-Aspartate 4-semialdehyde + Pyruvate → 2,3-Dihydrodipicolinate + H+ + 2 H2O  (cytosol)
   Genes: WP_069808850.1

6. Dihydrodipicolinate reductase (NADPH), EC 1.3.1.26
   2,3-Dihydrodipicolinate + H+ + Nicotinamide adenine dinucleotide phosphate - reduced → Nicotinamide adenine dinucleotide phosphate + 2,3,4,5-Tetrahydrodipicolinate  (cytosol)
   Genes: WP_069810632.1

7. Tetrahydrodipicolinate succinylase, EC 2.3.1.117
   H2O + Succinyl-CoA + 2,3,4,5-Tetrahydrodipicolinate → Coenzyme A + N-Succinyl-2-L-amino-6-oxoheptanedioate  (cytosol)
   Genes: WP_069810860.1

8. Succinyldiaminopimelate transaminase, EC 2.6.1.17
   2-Oxoglutarate + N-Succinyl-LL-2,6-diaminoheptanedioate ⇌ L-Glutamate + N-Succinyl-2-L-amino-6-oxoheptanedioate  (cytosol)
   Genes: WP_069809082.1 or WP_069810597.1

9. Homoserine kinase, EC 2.7.1.39
   ATP + L-Homoserine → ADP + H+ + O-Phospho-L-homoserine  (cytosol)

10. Threonine synthase, EC 4.2.3.1
   H2O + O-Phospho-L-homoserine → Phosphate + L-Threonine  (cytosol)
   Genes: WP_069810789.1

11. Succinyl-diaminopimelate desuccinylase, EC 3.5.1.18
   H2O + N-Succinyl-LL-2,6-diaminoheptanedioate → LL-2,6-Diaminoheptanedioate + Succinate  (cytosol)

12. Diaminopimelate epimerase, EC 5.1.1.7
   LL-2,6-Diaminoheptanedioate ⇌ Meso-2,6-Diaminoheptanedioate  (cytosol)
   Genes: WP_069810777.1

13. Diaminopimelate decarboxylase, EC 4.1.1.20
   Meso-2,6-Diaminoheptanedioate + H+ → CO2 + L-Lysine  (cytosol)
   Genes: WP_069809086.1

Subsystem: Threonine and Lysine Metabolism